Regulon: TRAES3BF034000040CFD_g targets
Species: Triticum aestivum
Database: PlantRegMap

Genes with the motif in their promoter (948):
EPlTAEG00000000007 EPlTAEG00000000196 EPlTAEG00000000240 EPlTAEG00000000340 EPlTAEG00000000370 EPlTAEG00000000378 EPlTAEG00000000466 EPlTAEG00000000468 EPlTAEG00000000476 EPlTAEG00000000478 EPlTAEG00000000495 EPlTAEG00000000523 EPlTAEG00000000592 EPlTAEG00000000606 EPlTAEG00000000723 EPlTAEG00000000733 EPlTAEG00000000743 EPlTAEG00000000840 EPlTAEG00000000952 EPlTAEG00000001077 EPlTAEG00000001129 EPlTAEG00000001409 EPlTAEG00000001518 EPlTAEG00000001771 EPlTAEG00000001878
EPlTAEG00000001902 EPlTAEG00000001904 EPlTAEG00000001905 EPlTAEG00000002100 EPlTAEG00000002202 EPlTAEG00000002431 EPlTAEG00000002579 EPlTAEG00000002588 EPlTAEG00000002617 EPlTAEG00000002792 EPlTAEG00000002836 EPlTAEG00000002877 EPlTAEG00000002888 EPlTAEG00000002976 EPlTAEG00000003075 EPlTAEG00000003129 EPlTAEG00000003162 EPlTAEG00000003232 EPlTAEG00000003286 EPlTAEG00000003343 EPlTAEG00000003408 EPlTAEG00000003603 EPlTAEG00000003751 EPlTAEG00000003756 EPlTAEG00000004047
EPlTAEG00000004192 EPlTAEG00000004489 EPlTAEG00000004534 EPlTAEG00000004820 EPlTAEG00000004901 EPlTAEG00000004937 EPlTAEG00000005082 EPlTAEG00000005291 EPlTAEG00000005354 EPlTAEG00000005358 EPlTAEG00000005607 EPlTAEG00000005614 EPlTAEG00000005649 EPlTAEG00000005661 EPlTAEG00000005712 EPlTAEG00000005806 EPlTAEG00000005893 EPlTAEG00000005948 EPlTAEG00000006092 EPlTAEG00000006515 EPlTAEG00000006685 EPlTAEG00000006729 EPlTAEG00000006730 EPlTAEG00000006793 EPlTAEG00000006988
EPlTAEG00000007162 EPlTAEG00000007200 EPlTAEG00000007545 EPlTAEG00000007782 EPlTAEG00000007812 EPlTAEG00000007907 EPlTAEG00000008118 EPlTAEG00000008257 EPlTAEG00000008309 EPlTAEG00000008322 EPlTAEG00000008398 EPlTAEG00000008452 EPlTAEG00000008500 EPlTAEG00000008539 EPlTAEG00000008585 EPlTAEG00000008860 EPlTAEG00000008883 EPlTAEG00000008906 EPlTAEG00000008959 EPlTAEG00000008997 EPlTAEG00000009092 EPlTAEG00000009193 EPlTAEG00000009299 EPlTAEG00000009355 EPlTAEG00000009552
EPlTAEG00000009567 EPlTAEG00000009607 EPlTAEG00000009622 EPlTAEG00000009633 EPlTAEG00000009711 EPlTAEG00000010011 EPlTAEG00000010014 EPlTAEG00000010047 EPlTAEG00000010137 TRAES3BF006000020CFD_g TRAES3BF007300090CFD_g TRAES3BF007300100CFD_g TRAES3BF007300410CFD_g TRAES3BF007400060CFD_g TRAES3BF007500050CFD_g TRAES3BF007600070CFD_g TRAES3BF010100040CFD_g TRAES3BF010200100CFD_g TRAES3BF010400580CFD_g TRAES3BF013000010CFD_g TRAES3BF015800050CFD_g TRAES3BF016200020CFD_g TRAES3BF016800090CFD_g TRAES3BF019400010CFD_g TRAES3BF021600230CFD_g
TRAES3BF021600300CFD_g TRAES3BF022700050CFD_g TRAES3BF022800010CFD_g TRAES3BF028500020CFD_g TRAES3BF029400070CFD_g TRAES3BF032000070CFD_g TRAES3BF034800050CFD_g TRAES3BF035000040CFD_g TRAES3BF039600190CFD_g TRAES3BF043700140CFD_g TRAES3BF044000140CFD_g TRAES3BF051400020CFD_g TRAES3BF052500070CFD_g TRAES3BF052700240CFD_g TRAES3BF056800050CFD_g TRAES3BF057400050CFD_g TRAES3BF058900040CFD_g TRAES3BF060200080CFD_g TRAES3BF061100100CFD_g TRAES3BF061700160CFD_g TRAES3BF061900010CFD_g TRAES3BF064800110CFD_g TRAES3BF065400110CFD_g TRAES3BF070600020CFD_g TRAES3BF070700060CFD_g
TRAES3BF071100020CFD_g TRAES3BF071900030CFD_g TRAES3BF072400060CFD_g TRAES3BF072600050CFD_g TRAES3BF073600090CFD_g TRAES3BF074700020CFD_g TRAES3BF076700020CFD_g TRAES3BF077000010CFD_g TRAES3BF078500430CFD_g TRAES3BF078700010CFD_g TRAES3BF080500100CFD_g TRAES3BF082800010CFD_g TRAES3BF082800160CFD_g TRAES3BF086800080CFD_g TRAES3BF090100160CFD_g TRAES3BF090300040CFD_g TRAES3BF090400120CFD_g TRAES3BF091100160CFD_g TRAES3BF091100240CFD_g TRAES3BF092100090CFD_g TRAES3BF092700010CFD_g TRAES3BF098800160CFD_g TRAES3BF101600050CFD_g TRAES3BF104400020CFD_g TRAES3BF105300030CFD_g
TRAES3BF111300020CFD_g TRAES3BF114300010CFD_g TRAES3BF114300100CFD_g TRAES3BF115600290CFD_g TRAES3BF117500130CFD_g TRAES3BF265300010CFD_g TRAES3BF270500040CFD_g TRAES3BF272900060CFD_g TRAES3BF273400020CFD_g TRAES3BF278100050CFD_g Traes_1AL_0F8C3E95F Traes_1AL_0FC13ED9E Traes_1AL_17330E626 Traes_1AL_1982F6078 Traes_1AL_1C8AFCD57 Traes_1AL_375723493 Traes_1AL_3B3969DFE Traes_1AL_3CBB9BB6E Traes_1AL_40C748618 Traes_1AL_4EB5B61EB Traes_1AL_783DB203B Traes_1AL_7CCF11882 Traes_1AL_8A029D0C4 Traes_1AL_94A7549DA Traes_1AL_9938EEEDC
Traes_1AL_9D6B86169 Traes_1AL_A54B21BC1 Traes_1AL_A5FB19E3C Traes_1AL_B68AA4C68 Traes_1AL_E667C8F02 Traes_1AL_F7AEB9163 Traes_1AL_FD37BC7B6 Traes_1AS_192925DAB Traes_1AS_1982F6078 Traes_1AS_26E4DD9DB Traes_1AS_45DF41500 Traes_1AS_814AE1377 Traes_1AS_85E3AE04E Traes_1AS_8BC3AE1A8 Traes_1AS_A51A55BB8 Traes_1AS_A9C7F5BED Traes_1AS_C2517ED5B Traes_1AS_C7AC68B55 Traes_1AS_D930B0312 Traes_1AS_DB3082568 Traes_1AS_E9992DB7B Traes_1BL_00542B4BA Traes_1BL_0AB1A2304 Traes_1BL_0EB0C09BD Traes_1BL_17CC8CBAB
Traes_1BL_1982F6078 Traes_1BL_25DD5A44D Traes_1BL_2855AB657 Traes_1BL_290174850 Traes_1BL_325C1AB97 Traes_1BL_37E54758C Traes_1BL_388634D09 Traes_1BL_45DF41500 Traes_1BL_46D4FF469 Traes_1BL_4FD5BD211 Traes_1BL_BBB0D9844 Traes_1BL_D4237B4F0 Traes_1BL_E0E972134 Traes_1BL_F7316029B Traes_1BS_013D640BC Traes_1BS_021920557 Traes_1BS_0BDFD68D3 Traes_1BS_1982F6078 Traes_1BS_1982F60781 Traes_1BS_282E51555 Traes_1BS_323E3BCDE Traes_1BS_45DF41500 Traes_1BS_58B4D7271 Traes_1BS_5E3C4E4D1 Traes_1BS_5E3C4E4D11
Traes_1BS_6FEB6D656 Traes_1BS_8A19C460B Traes_1BS_8BE40563C Traes_1BS_8CF5DD5F0 Traes_1BS_9DAEBD030 Traes_1BS_B7D1248E3 Traes_1BS_E42CADE5D Traes_1BS_E759ABAC6 Traes_1BS_FAD3F8158 Traes_1DL_04DF1D949 Traes_1DL_1141C575C Traes_1DL_1982F6078 Traes_1DL_2F4FD9055 Traes_1DL_721AB0471 Traes_1DL_721AB04711 Traes_1DL_91464E4EF Traes_1DL_9AE7EBA89 Traes_1DL_A5FD05D0B Traes_1DL_BF9577AE1 Traes_1DL_C31A21A7B Traes_1DS_144F4F9CE Traes_1DS_1982F6078 Traes_1DS_1C8681426 Traes_1DS_1DA472A5C Traes_1DS_1DEF40DB5
Traes_1DS_1DF320980 Traes_1DS_1F8F33F9A Traes_1DS_261DBBDE7 Traes_1DS_282E51555 Traes_1DS_30B45639C Traes_1DS_355D1E4ED Traes_1DS_5E944B531 Traes_1DS_9D9A00CE2 Traes_1DS_A0312C264 Traes_1DS_A938A0F56 Traes_1DS_B85BCC936 Traes_1DS_D2817D6A3 Traes_1DS_D3DBAE34E Traes_1DS_F34758166 Traes_2AL_0E6E4DA11 Traes_2AL_0EDE4D3C0 Traes_2AL_25BFDDF75 Traes_2AL_355107900 Traes_2AL_3D2A36A2B Traes_2AL_44FA6555A Traes_2AL_475532AA0 Traes_2AL_4759AE35E Traes_2AL_48FCB6488 Traes_2AL_49BBA1645 Traes_2AL_577BE9937
Traes_2AL_6033383E5 Traes_2AL_66B5C77CB Traes_2AL_7ABA7B7C8 Traes_2AL_8F5B8189D Traes_2AL_8F5B8189D1 Traes_2AL_9959DBD0D Traes_2AL_A8C6219B2 Traes_2AL_B07810410 Traes_2AL_B196A136D Traes_2AL_B609AB75E Traes_2AL_B8C596D0A Traes_2AL_C345ED501 Traes_2AL_C70746B11 Traes_2AL_D86394383 Traes_2AL_DAAECA925 Traes_2AS_1982F6078 Traes_2AS_212F7F4ED Traes_2AS_3144FD589 Traes_2AS_321221489 Traes_2AS_3F51A46B8 Traes_2AS_43D9860BB Traes_2AS_45DF41500 Traes_2AS_5CAE6A22E Traes_2AS_64E41196E Traes_2AS_656B68D08
Traes_2AS_74233CD53 Traes_2AS_846670D57 Traes_2AS_9175C4AA2 Traes_2AS_A98443C3A Traes_2AS_C2517ED5B Traes_2AS_CC27D1C41 Traes_2AS_D93D3F5721 Traes_2AS_E9A191C22 Traes_2AS_EC975D5AB Traes_2BL_023DC7075 Traes_2BL_070D9E2AD Traes_2BL_0BEBD0D74 Traes_2BL_196CFF5FE Traes_2BL_21D04410F Traes_2BL_2A01A5091 Traes_2BL_3473B74B1 Traes_2BL_379150424 Traes_2BL_4E383EF28 Traes_2BL_4E88E0F26 Traes_2BL_58A855C7B Traes_2BL_618BF6190 Traes_2BL_68FA6A088 Traes_2BL_6A5202855 Traes_2BL_7BB7F9970 Traes_2BL_7E3CACCB6
Traes_2BL_7F8F06E8F Traes_2BL_88A78A71E Traes_2BL_8B5C8FC96 Traes_2BL_AF1383CAD Traes_2BL_B0D2559B2 Traes_2BL_B9557ED2D Traes_2BL_C2517ED5B Traes_2BL_CC903E532 Traes_2BL_D01E2917B Traes_2BL_D5494A256 Traes_2BL_DEAAF1219 Traes_2BL_F540313EE Traes_2BL_F9C2B26ED Traes_2BS_05F1D383B Traes_2BS_062A02BD1 Traes_2BS_1982F6078 Traes_2BS_2EA84459D Traes_2BS_373595180 Traes_2BS_43D9860BB Traes_2BS_62F2BDF91 Traes_2BS_72A5D886B Traes_2BS_7DA9DD9CF Traes_2BS_8D5975688 Traes_2BS_9EC60D2B8 Traes_2BS_A1B9CDF8B
Traes_2BS_C200ABA8B Traes_2BS_C2517ED5B Traes_2BS_C776CD323 Traes_2DL_099D4CA9B Traes_2DL_0CCD28F0A Traes_2DL_206B13F5A Traes_2DL_2CB7076C3 Traes_2DL_540050272 Traes_2DL_5DC29CA02 Traes_2DL_610286BA1 Traes_2DL_6499824BD Traes_2DL_681F9749E Traes_2DL_869CE674C Traes_2DL_8BE259F4B Traes_2DL_8D9F98B22 Traes_2DL_A208876FE Traes_2DL_A9EEC4AAF Traes_2DL_B501115F5 Traes_2DL_BB42BCD6A Traes_2DL_C06A5A734 Traes_2DL_C465ACBE4 Traes_2DL_D452B6068 Traes_2DL_F812A9554 Traes_2DS_01A0E5F7A Traes_2DS_07BE619CA
Traes_2DS_2AB5A68AF Traes_2DS_2DFD21DA3 Traes_2DS_3A1E64B9D1 Traes_2DS_3FB8B87E2 Traes_2DS_467C1CCA3 Traes_2DS_4D52E4D7D Traes_2DS_524E9B6A3 Traes_2DS_5913D3C50 Traes_2DS_821397F34 Traes_2DS_9CFE43D77 Traes_2DS_AE2F2FDE6 Traes_2DS_C3EF31AB4 Traes_2DS_E83A1B0A0 Traes_2DS_EDC051BE3 Traes_3AL_03EB2E1F0 Traes_3AL_1982F6078 Traes_3AL_1982F60781 Traes_3AL_1C4CDD25C Traes_3AL_279DE1B56 Traes_3AL_335A6B47A Traes_3AL_354BA85BB Traes_3AL_45DF41500 Traes_3AL_5006FA990 Traes_3AL_593117EE0 Traes_3AL_7494F4783
Traes_3AL_7BD02D57A Traes_3AL_7F21056A0 Traes_3AL_8A49312AB Traes_3AL_8DF3A399F Traes_3AL_910FD4A43 Traes_3AL_9DAF8C762 Traes_3AL_A5691D57A Traes_3AL_AC5F82923 Traes_3AL_BA23F5C80 Traes_3AL_BA23F5C801 Traes_3AL_D337C4482 Traes_3AL_D3ECC4B86 Traes_3AL_D66BE9BD2 Traes_3AL_E5E056060 Traes_3AL_EB81A960B Traes_3AS_0CD56F04D Traes_3AS_0CD56F04D1 Traes_3AS_109366C4A Traes_3AS_14F05583D Traes_3AS_1982F6078 Traes_3AS_442C24C98 Traes_3AS_51CE5A532 Traes_3AS_572886A88 Traes_3AS_5AF26B2FC Traes_3AS_5B55FE613
Traes_3AS_66121C8EF Traes_3AS_88145AB3D Traes_3AS_AC193A17B Traes_3AS_B51373A34 Traes_3AS_BC0BD3F2B Traes_3AS_C082CDCFE Traes_3AS_EB8331940 Traes_3B_0CB962B6E Traes_3B_1FF54AB12 Traes_3B_420994D45 Traes_3B_882B7DEDD Traes_3B_C92B3E8C0 Traes_3B_CCAD3339E Traes_3B_DE6B289E7 Traes_3DL_068AA8013 Traes_3DL_068AA80131 Traes_3DL_0FC936FC6 Traes_3DL_1C7B28195 Traes_3DL_25A975A85 Traes_3DL_29A5CCA9B Traes_3DL_3778722EF Traes_3DL_45BF32B50 Traes_3DL_4F7C54E52 Traes_3DL_601A354A0 Traes_3DL_63F803285
Traes_3DL_774B52A9D Traes_3DL_8CB9FCC81 Traes_3DL_905C6A6BC Traes_3DL_908D78F06 Traes_3DL_994C1EC14 Traes_3DL_A329FDB5B Traes_3DL_A3F6858D0 Traes_3DL_A8AFEF62E Traes_3DL_C1EAADB84 Traes_3DL_C2517ED5B Traes_3DL_C25E9B64D Traes_3DL_C7D29CE9D Traes_3DL_D0CA6DF6E Traes_3DL_DB6D8309B Traes_3DL_F3D826359 Traes_3DL_FC1A52B36 Traes_3DS_0BDF2E609 Traes_3DS_33305FEA1 Traes_3DS_8C45FA449 Traes_3DS_8CC2103BB Traes_3DS_B5F41C17E Traes_3DS_C17191AB0 Traes_3DS_D81C44189 Traes_3DS_E3D16C0E9 Traes_3DS_E64D031B8
Traes_4AL_09ECEC7C6 Traes_4AL_156DD2673 Traes_4AL_1746858CF Traes_4AL_1982F6078 Traes_4AL_1F77AED931 Traes_4AL_24331D947 Traes_4AL_282E51555 Traes_4AL_29542DF45 Traes_4AL_418B81394 Traes_4AL_44D9F5A49 Traes_4AL_45DF41500 Traes_4AL_4A0416246 Traes_4AL_54D8E889A Traes_4AL_57401F2FC Traes_4AL_58194AF33 Traes_4AL_59796E3A4 Traes_4AL_5B5B861D1 Traes_4AL_5CC914E5A Traes_4AL_6931E18FF Traes_4AL_6C9DE0B88 Traes_4AL_795BE6DDA Traes_4AL_86DD80075 Traes_4AL_962DE1C33 Traes_4AL_A080D61DB Traes_4AL_A1A9045D1
Traes_4AL_A4BFFCF14 Traes_4AL_A4BFFCF141 Traes_4AL_AA06C6037 Traes_4AL_AF98E785A Traes_4AL_BAF4EA53B Traes_4AL_C2517ED5B Traes_4AL_CDBA6A025 Traes_4AL_DA2AA7FCF Traes_4AL_DC7AE79F3 Traes_4AL_F0C65BAAE Traes_4AL_F23B2CEFB Traes_4AL_F445168BE Traes_4AL_FCD202B4A Traes_4AS_0CE0B8F07 Traes_4AS_2718699A7 Traes_4AS_2A6E14AAE Traes_4AS_5C12E744E Traes_4AS_5C2E130E1 Traes_4AS_5D27D310D Traes_4AS_5D27D310D1 Traes_4AS_5D27D310D2 Traes_4AS_5EDE61425 Traes_4AS_6B7676339 Traes_4AS_887399584 Traes_4AS_94F165480
Traes_4AS_C68517AC8 Traes_4AS_CD0FD69E0 Traes_4AS_DA9555CFB Traes_4BL_1982F6078 Traes_4BL_282E51555 Traes_4BL_282E515551 Traes_4BL_318EEA0AC Traes_4BL_45DF41500 Traes_4BL_48FA0485E Traes_4BL_4E8C481A4 Traes_4BL_664A202A3 Traes_4BL_68958110B Traes_4BL_6EDF8E0E3 Traes_4BL_7D37E7483 Traes_4BL_8658983C2 Traes_4BL_8BAAD8EF8 Traes_4BL_8FCA8CED0 Traes_4BL_C2517ED5B Traes_4BL_CCCFCB411 Traes_4BL_DB9678C4C Traes_4BL_EE776171C Traes_4BS_01F7AC2E3 Traes_4BS_09DB6752D Traes_4BS_1982F6078 Traes_4BS_1C071918C
Traes_4BS_378D50E48 Traes_4BS_416F52524 Traes_4BS_4A0C3A1AC Traes_4BS_64C1860C6 Traes_4BS_7B93959FF Traes_4BS_7E6E925C1 Traes_4BS_901F82546 Traes_4BS_A971C000D Traes_4BS_B0651AAC8 Traes_4BS_B8A9006E2 Traes_4BS_BD2054679 Traes_4BS_C0031D503 Traes_4BS_C1AB2DDA8 Traes_4BS_C2D738209 Traes_4BS_C7179FE4C Traes_4BS_C868349E1 Traes_4BS_CF5BA0988 Traes_4BS_E06645A2D Traes_4DL_13D0713D4 Traes_4DL_1982F6078 Traes_4DL_2ADEF53D4 Traes_4DL_3F8034BFD Traes_4DL_4B9287A1C Traes_4DL_7CF374FEE Traes_4DL_95936C603
Traes_4DL_991C3125E Traes_4DL_A35860CB4 Traes_4DL_B2FBD55F2 Traes_4DL_C2517ED5B Traes_4DL_E51BEE8F2 Traes_4DS_01BC2B2EA Traes_4DS_038802BEA Traes_4DS_058D6EF22 Traes_4DS_1554E90CB Traes_4DS_179C4C6BC Traes_4DS_1982F6078 Traes_4DS_26272902A Traes_4DS_58B3F3397 Traes_4DS_610223BF2 Traes_4DS_6D27A2331 Traes_4DS_7A91CDB3F Traes_4DS_85B3C71CD Traes_4DS_8DBD20B85 Traes_4DS_B4CD44FDE Traes_4DS_C2517ED5B Traes_4DS_EC0056B94 Traes_4DS_F32F2E7F7 Traes_4DS_FB62AE30B Traes_5AL_015A8D842 Traes_5AL_037158DF4
Traes_5AL_120F47252 Traes_5AL_140D4BD4A Traes_5AL_1B106C16E Traes_5AL_282E51555 Traes_5AL_2D3E5EF9B Traes_5AL_2D858B4E7 Traes_5AL_2E79B98C6 Traes_5AL_2F97350D2 Traes_5AL_33F0FB676 Traes_5AL_41044CC1A Traes_5AL_45DF41500 Traes_5AL_521868848 Traes_5AL_5A572E700 Traes_5AL_5D769B757 Traes_5AL_6ACDB1B09 Traes_5AL_6C096F6E1 Traes_5AL_8828F25B9 Traes_5AL_8990624B8 Traes_5AL_97742BCB2 Traes_5AL_98439244C Traes_5AL_98686FFA1 Traes_5AL_9FB984A20 Traes_5AL_A8C598914 Traes_5AL_B6C15EEB1 Traes_5AL_C2517ED5B
Traes_5AL_D05BE87FD Traes_5AL_D6D03315A Traes_5AL_D72B6719F Traes_5AL_E146DDEBF Traes_5AL_E97939490 Traes_5AL_F6064A23A Traes_5AS_1F268252F Traes_5AS_2C1A7EF50 Traes_5AS_3B966EA46 Traes_5AS_45DF41500 Traes_5AS_501C8AE0D Traes_5AS_5141C1A13 Traes_5AS_56B7AB4C9 Traes_5AS_C2517ED5B Traes_5BL_0F273CFC5 Traes_5BL_16D3D8BEC Traes_5BL_17A56822E Traes_5BL_1982F6078 Traes_5BL_1FEE55AB1 Traes_5BL_26C80754C Traes_5BL_3D23C674B Traes_5BL_3EB4F5E4E Traes_5BL_4002B5518 Traes_5BL_42BEB52D1 Traes_5BL_43D9860BB
Traes_5BL_45DF41500 Traes_5BL_51E443701 Traes_5BL_5211DDA9A Traes_5BL_5565F6250 Traes_5BL_5CE389C1A Traes_5BL_5F3CC20BC Traes_5BL_71717F042 Traes_5BL_72337D37D Traes_5BL_7F06AEF8B Traes_5BL_886D1612C Traes_5BL_89C8171B6 Traes_5BL_89C8171B61 Traes_5BL_968405CA8 Traes_5BL_9C710B65A Traes_5BL_B05067433 Traes_5BL_B291D258F Traes_5BL_BEE0B65AC Traes_5BL_CA3093C59 Traes_5BL_CCD48A1CB Traes_5BL_D1DC469A1 Traes_5BL_E82ED6155 Traes_5BL_ED508277A Traes_5BL_EEC64EF0F Traes_5BL_F43040A97 Traes_5BL_F99110278
Traes_5BL_FB4EDEA83 Traes_5BL_FC17DA5AF Traes_5BS_0A799BA9E Traes_5BS_1982F6078 Traes_5BS_4CB968085 Traes_5BS_7730B2AEA Traes_5BS_8068D79C1 Traes_5BS_8068D79C11 Traes_5BS_94EB99BCB Traes_5BS_AAFEFA59A Traes_5BS_D8458269A Traes_5DL_05EE11556 Traes_5DL_05EE63E0B Traes_5DL_1522B03F7 Traes_5DL_1868E2A6C Traes_5DL_1B9C9D77F Traes_5DL_1C408ED3D Traes_5DL_3057DE7CD Traes_5DL_3DEB057E7 Traes_5DL_4FAF0F3C2 Traes_5DL_51681402F Traes_5DL_5568ADA8C Traes_5DL_6354EC7C6 Traes_5DL_6561C7B7D Traes_5DL_6AEFAFCA4
Traes_5DL_721AB0471 Traes_5DL_8624C775D1 Traes_5DL_89E65686C Traes_5DL_8D3243357 Traes_5DL_A447C5595 Traes_5DL_B16FE3C7F Traes_5DL_B6CAFFB17 Traes_5DL_B8300F45B Traes_5DL_B8E1BC03B Traes_5DL_BA55B0B3A Traes_5DL_BC355967A Traes_5DL_BEB7ADA1D Traes_5DL_C3D0E3EFF Traes_5DL_D3E9E22F1 Traes_5DL_D93D4EE55 Traes_5DL_DCD57A320 Traes_5DL_EB2BB709B Traes_5DL_ED00D3DBA Traes_5DS_1384255FF Traes_5DS_190862EDE Traes_5DS_1982F6078 Traes_5DS_282E51555 Traes_5DS_42420988C1 Traes_5DS_43D9860BB Traes_5DS_577BE9937
Traes_5DS_663FC5702 Traes_5DS_8FBAB5264 Traes_5DS_C2517ED5B Traes_5DS_C8A1EC40D Traes_6AL_0D716AAE0 Traes_6AL_11DF4BDD7 Traes_6AL_1982F6078 Traes_6AL_2AEB1031F Traes_6AL_3D09B4D0F Traes_6AL_3DEF1B023 Traes_6AL_44C75161B Traes_6AL_4DA67F429 Traes_6AL_5458C5BF5 Traes_6AL_5D27D310D Traes_6AL_8512FCF45 Traes_6AL_9400BA3DE Traes_6AL_AF75FDD5E Traes_6AL_B57DC279C Traes_6AL_BE0861DE8 Traes_6AL_C2517ED5B Traes_6AL_C3FEDADD2 Traes_6AL_C78A4D4B5 Traes_6AL_ECA73A524 Traes_6AL_F01D08D46 Traes_6AL_F89568FE5
Traes_6AS_09FDBCC99 Traes_6AS_29D99BF7C Traes_6AS_4C413AC53 Traes_6AS_57E50EE92 Traes_6AS_ADF15BE45 Traes_6AS_B24E1F1F5 Traes_6AS_BDF1AB708 Traes_6AS_C2517ED5B Traes_6AS_CB80AF5D2 Traes_6AS_D3F184617 Traes_6AS_DE48A94D8 Traes_6AS_F0788D2C5 Traes_6BL_1876CB162 Traes_6BL_246FD04F2 Traes_6BL_4C4B7B835 Traes_6BL_51C98AF50 Traes_6BL_6146D17FD Traes_6BL_6146D17FD1 Traes_6BL_70CA019BB Traes_6BL_71B7F23DE Traes_6BL_7BD68BAC2 Traes_6BL_96A175FAF Traes_6BL_96AF18593 Traes_6BL_9AAD0E0CA1 Traes_6BL_AF1F4B2CF
Traes_6BL_BCFC4A7F8 Traes_6BL_C2517ED5B Traes_6BL_EA6409F38 Traes_6BL_EAB9D6190 Traes_6BL_FE0574045 Traes_6BS_10187CD7F Traes_6BS_132045B86 Traes_6BS_3ADE4A8D9 Traes_6BS_49ADA109F Traes_6BS_9A12C2A1D Traes_6BS_B045E76E7 Traes_6BS_C2517ED5B Traes_6BS_DDCE8391B Traes_6BS_FB5245BBE Traes_6DL_036293C55 Traes_6DL_1982F6078 Traes_6DL_264860B81 Traes_6DL_2AD1249D8 Traes_6DL_2E798DCCC Traes_6DL_3E8CC7CF1 Traes_6DL_3FCDE4CA1 Traes_6DL_452EBA488 Traes_6DL_73970D5BD Traes_6DL_7C8B8767E Traes_6DL_7CA12F7FB
Traes_6DL_88DFCF552 Traes_6DL_97E0EF6C6 Traes_6DL_A371A79DF Traes_6DL_A4B815B65 Traes_6DL_AA63BDA802 Traes_6DL_C1DF9A66C Traes_6DL_C2517ED5B Traes_6DL_DCE337D09 Traes_6DL_F879F0042 Traes_6DL_FB8FF5DF8 Traes_6DL_FD6D63D1A Traes_6DS_2A5F5E0381 Traes_6DS_3C90A938D Traes_6DS_4589AB832 Traes_6DS_4AF05CBB1 Traes_6DS_56E507B6D Traes_6DS_BF2C8D0EE Traes_6DS_C207A4718 Traes_6DS_C7369E834 Traes_6DS_CF78382BC Traes_6DS_F158B8AB9 Traes_6DS_F6D0C7D5E Traes_7AL_0023B60FD Traes_7AL_076AA8AB8 Traes_7AL_0BCF482E8
Traes_7AL_3D09BF3CE Traes_7AL_45DF41500 Traes_7AL_45DF415001 Traes_7AL_5DA0D4CEF Traes_7AL_639740846 Traes_7AL_89A6AB3AD Traes_7AL_9C253FEDC Traes_7AL_ADAC59D80 Traes_7AL_AE0A638CD Traes_7AL_C2517ED5B Traes_7AL_DE57CEF89 Traes_7AL_DF10BF65D Traes_7AL_E8BAC14A3 Traes_7AS_0B3BAD1F5 Traes_7AS_16D80A9C5 Traes_7AS_1982F6078 Traes_7AS_664F35AF5 Traes_7AS_781B697B2 Traes_7AS_87F396D76 Traes_7AS_960F3DEB8 Traes_7AS_97A8A5101 Traes_7AS_9B29FB473 Traes_7AS_D3B63F15B Traes_7AS_FA853C6A2 Traes_7AS_FED21D983
Traes_7BL_0B93712ED Traes_7BL_10239607B Traes_7BL_23AE6CDF5 Traes_7BL_59C85F64E Traes_7BL_5AB16298E Traes_7BL_67780D1D8 Traes_7BL_79DA76E6C Traes_7BL_7BB97CED1 Traes_7BL_956842621 Traes_7BL_99F9277FB Traes_7BL_A06EBA088 Traes_7BL_A53C6F976 Traes_7BL_B9998DFAB Traes_7BL_E1031D3E0 Traes_7BL_E63841D6A Traes_7BL_ED87A0903 Traes_7BL_F0BF4D8D4 Traes_7BL_F4A19E128 Traes_7BL_FA6132579 Traes_7BL_FBD8B464C Traes_7BL_FDEF21B1D Traes_7BS_2D1A0EE27 Traes_7BS_48DBD2C4C Traes_7BS_593B01A68 Traes_7BS_61E48F8D0
Traes_7BS_819AA1BA6 Traes_7BS_828CB7CE0 Traes_7BS_B39B41A8E Traes_7BS_B71279232 Traes_7BS_BC8FDB6E0 Traes_7BS_BE716FFF1 Traes_7BS_C2517ED5B Traes_7BS_D954E413D Traes_7BS_EAE5B455F Traes_7BS_EC99A8601 Traes_7BS_F5BB0A116 Traes_7BS_FA8DDDA83 Traes_7BS_FD25753C1 Traes_7DL_2351C7EEB Traes_7DL_25BCCADE7 Traes_7DL_47F44D60A Traes_7DL_5146AFD0A Traes_7DL_6F30AD134 Traes_7DL_7E0666014 Traes_7DL_80C87787A Traes_7DL_8214CCC3D Traes_7DL_AD1E0DEAC Traes_7DL_AD4395F8F Traes_7DL_BE13C5308 Traes_7DL_C2517ED5B
Traes_7DL_CA66013A0 Traes_7DL_D2EB7B8DF Traes_7DL_E37472867 Traes_7DL_E585517CC Traes_7DL_EED29B889 Traes_7DS_1045AD9DF Traes_7DS_1D8A8BFA2 Traes_7DS_2A6757358 Traes_7DS_40CA79C9B Traes_7DS_44102C357 Traes_7DS_5A6347777 Traes_7DS_86586E87F Traes_7DS_90296D9EC Traes_7DS_A088D07E7 Traes_7DS_B6FB2704F Traes_7DS_BC42C320D Traes_7DS_C3791E4E9 Traes_7DS_C407F8C85 Traes_7DS_C7B8834AA Traes_7DS_D500CCE39 Traes_7DS_DA8D0AE95 Traes_7DS_EDE1653DD Traes_7DS_EE02F0FA0
